Organism: Malus domestica
Source: PlantRegMap
Method: promoter scan with the factor's binding motif, no further support

Genes with the motif in their promoter (410):
MDP0000257308, MDP0000324971, MDP0000237840, MDP0000127029, MDP0000277672, MDP0000284678, MDP0000228962, MDP0000263559, MDP0000300274, MDP0000329104, MDP0000401414, MDP0000241336, MDP0000324635, MDP0000404080, MDP0000135135, MDP0000243462, MDP0000429251, MDP0000194724, MDP0000168366, MDP0000444438, MDP0000425438, MDP0000322220, MDP0000214207, MDP0000252854, MDP0000177788,
MDP0000260377, MDP0000777303, MDP0000288573, MDP0000236595, MDP0000896198, MDP0000233540, MDP0000239645, MDP0000435396, MDP0000264369, MDP0000209732, MDP0000244558, MDP0000295912, MDP0000232389, MDP0000236137, MDP0000389293, MDP0000814758, MDP0000339553, MDP0000261385, MDP0000336313, MDP0000129626, MDP0000862901, MDP0000303096, MDP0000349983, MDP0000159197, MDP0000186559,
MDP0000706757, MDP0000136052, MDP0000164222, MDP0000187986, MDP0000192583, MDP0000188113, MDP0000294132, MDP0000254399, MDP0000312567, MDP0000203502, MDP0000137477, MDP0000164180, MDP0000275716, MDP0000329362, MDP0000717197, MDP0000176820, MDP0000404653, MDP0000430897, MDP0000767722, MDP0000138902, MDP0000189170, MDP0000256433, MDP0000264225, MDP0000419496, MDP0000623494,
MDP0000682272, MDP0000274272, MDP0000181870, MDP0000136587, MDP0000212545, MDP0000304874, MDP0000834642, MDP0000265359, MDP0000306849, MDP0000351171, MDP0000204626, MDP0000203815, MDP0000249986, MDP0000521416, MDP0000758516, MDP0000825977, MDP0000155578, MDP0000523183, MDP0000191472, MDP0000809360, MDP0000813084, MDP0000212174, MDP0000173686, MDP0000171241, MDP0000292846,
MDP0000192637, MDP0000161314, MDP0000604464, MDP0000173641, MDP0000219859, MDP0000286399, MDP0000178729, MDP0000950062, MDP0000859392, MDP0000434998, MDP0000197939, MDP0000491198, MDP0000265787, MDP0000158403, MDP0000181185, MDP0000876745, MDP0000213290, MDP0000205026, MDP0000353371, MDP0000297823, MDP0000283096, MDP0000218596, MDP0000253112, MDP0000127633, MDP0000322028,
MDP0000231363, MDP0000213297, MDP0000587745, MDP0000259520, MDP0000201070, MDP0000274811, MDP0000326412, MDP0000722255, MDP0000192819, MDP0000271048, MDP0000249686, MDP0000169163, MDP0000323552, MDP0000130654, MDP0000763453, MDP0000264855, MDP0000527493, MDP0000231210, MDP0000404948, MDP0000156908, MDP0000138821, MDP0000303015, MDP0000322297, MDP0000222098, MDP0000316192,
MDP0000339781, MDP0000762895, MDP0000877171, MDP0000226512, MDP0000198908, MDP0000321657, MDP0000247366, MDP0000241942, MDP0000134505, MDP0000281114, MDP0000125288, MDP0000252819, MDP0000298615, MDP0000247542, MDP0000278340, MDP0000632173, MDP0000919962, MDP0000568851, MDP0000612724, MDP0000294557, MDP0000220767, MDP0000291572, MDP0000122079, MDP0000136300, MDP0000187113,
MDP0000191854, MDP0000119946, MDP0000131408, MDP0000156222, MDP0000163756, MDP0000247780, MDP0000303103, MDP0000194141, MDP0000281415, MDP0000366404, MDP0000250395, MDP0000215541, MDP0000470357, MDP0000503743, MDP0000304244, MDP0000165841, MDP0000840384, MDP0000136090, MDP0000153379, MDP0000310487, MDP0000149663, MDP0000551040, MDP0000199268, MDP0000278837, MDP0000506527,
MDP0000196937, MDP0000157072, MDP0000348749, MDP0000158437, MDP0000174114, MDP0000763585, MDP0000796828, MDP0000849815, MDP0000941521, MDP0000249260, MDP0000230855, MDP0000193686, MDP0000824792, MDP0000119932, MDP0000205433, MDP0000131167, MDP0000116296, MDP0000269748, MDP0000524262, MDP0000129324, MDP0000584893, MDP0000417095, MDP0000204383, MDP0000258556, MDP0000176789,
MDP0000315122, MDP0000823718, MDP0000917419, MDP0000263530, MDP0000151721, MDP0000261079, MDP0000575567, MDP0000276844, MDP0000778974, MDP0000346522, MDP0000210927, MDP0000320747, MDP0000273719, MDP0000451787, MDP0000186857, MDP0000236977, MDP0000176049, MDP0000131218, MDP0000331021, MDP0000199451, MDP0000574942, MDP0000258055, MDP0000543585, MDP0000349562, MDP0000639006,
MDP0000824501, MDP0000310693, MDP0000317541, MDP0000197151, MDP0000240122, MDP0000289545, MDP0000688041, MDP0000240458, MDP0000287905, MDP0000322261, MDP0000251942, MDP0000951810, MDP0000268547, MDP0000836293, MDP0000574987, MDP0000136078, MDP0000799400, MDP0000334009, MDP0000260824, MDP0000328793, MDP0000251480, MDP0000484925, MDP0000120467, MDP0000128190, MDP0000308498,
MDP0000921698, MDP0000303497, MDP0000566877, MDP0000158598, MDP0000162935, MDP0000521331, MDP0000197677, MDP0000462429, MDP0000231298, MDP0000311381, MDP0000311664, MDP0000327740, MDP0000307833, MDP0000254450, MDP0000258197, MDP0000240477, MDP0000573842, MDP0000546289, MDP0000273940, MDP0000149447, MDP0000122419, MDP0000345347, MDP0000786621, MDP0000014145, MDP0000907631,
MDP0000191722, MDP0000268087, MDP0000275710, MDP0000155620, MDP0000281790, MDP0000176915, MDP0000240407, MDP0000406339, MDP0000234081, MDP0000370143, MDP0000150093, MDP0000310423, MDP0000256974, MDP0000130128, MDP0000173143, MDP0000315316, MDP0000688376, MDP0000086517, MDP0000184486, MDP0000239289, MDP0000445291, MDP0000150429, MDP0000764185, MDP0000373251, MDP0000225219,
MDP0000195285, MDP0000915075, MDP0000297818, MDP0000750102, MDP0000252638, MDP0000216852, MDP0000281346, MDP0000416021, MDP0000315038, MDP0000284712, MDP0000523534, MDP0000282190, MDP0000257023, MDP0000121491, MDP0000303560, MDP0000330130, MDP0000871880, MDP0000584432, MDP0000685413, MDP0000219041, MDP0000357745, MDP0000271337, MDP0000299445, MDP0000506991, MDP0000258498,
MDP0000742228, MDP0000242475, MDP0000517554, MDP0000288215, MDP0000344959, MDP0000347896, MDP0000165833, MDP0000207220, MDP0000173271, MDP0000607121, MDP0000494775, MDP0000127588, MDP0000168262, MDP0000700036, MDP0000358690, MDP0000820273, MDP0000283710, MDP0000317696, MDP0000232116, MDP0000268541, MDP0000177099, MDP0000213971, MDP0000224713, MDP0000193270, MDP0000308870,
MDP0000230868, MDP0000297459, MDP0000282028, MDP0000198983, MDP0000891902, MDP0000652524, MDP0000188162, MDP0000209399, MDP0000124617, MDP0000629654, MDP0000303211, MDP0000190336, MDP0000223324, MDP0000233785, MDP0000282398, MDP0000180343, MDP0000257406, MDP0000866655, MDP0000239107, MDP0000193696, MDP0000166259, MDP0000213618, MDP0000206386, MDP0000303744, MDP0000223691,
MDP0000311982, MDP0000269859, MDP0000201499, MDP0000914416, MDP0000342113, MDP0000626209, MDP0000653365, MDP0000322306, MDP0000286104, MDP0000208958

Regulon: MDP0000849944 targets
